Glyoxylate and dicarboxylate metabolism in Pseudomonas mendocina EGD AQ5
Subsystem of AGORA2 Pseudomonas mendocina EGD AQ5, a genome-scale metabolic model of Pseudomonas mendocina EGD AQ5, version 2.01. It holds 13 reactions and 23 genes.
Reactions are grouped by the subsystem they have in other AGORA2 strains.

1. Formate Dehydrogenase, EC 1.2.1.2
   Formate + NAD+ => CO2 + NADH  (cytoplasm)
   Genes: O203_RS27720 or O203_RS27725

2. glu-L[c]:ferredoxin oxidoreductase (transaminating), EC 1.4.7.1
   Oxidized ferredoxin + 2 L-glutamate <=> 2-Oxoglutarate + Reduced ferredoxin + L-glutamine  (cytoplasm)
   Genes: O203_RS33460

3. Glyoxylate synthase, reversible, EC 2.3.3.9
   CoA + H+ + L-malate <=> Acetyl-CoA + glyoxylate + H2O  (cytoplasm)
   Genes: O203_RS26595 or O203_RS45920

4. glyoxalate carboligase, EC 4.1.1.47
   2 glyoxylate + H+ => 2-Hydroxy-3-oxopropanoate + CO2  (cytoplasm)
   Genes: O203_RS40955

5. hydroxypyruvate isomerase, EC 5.3.1.22
   3-hydroxypyruvate <=> 2-Hydroxy-3-oxopropanoate  (cytoplasm)
   Genes: O203_RS44650 or O203_RS40960

6. tartronate semialdehyde reductase irreversible
   2-Hydroxy-3-oxopropanoate + H+ + NADH => D-glycerate + NAD+  (cytoplasm)
   Genes: O203_RS40965 or O203_RS44655 or O203_RS36500 or O203_RS26835

7. tartronate semialdehyde reductase, NADP, EC 1.1.1.60
   2-Hydroxy-3-oxopropanoate + H+ + NADPH <=> D-glycerate + NADP+  (cytoplasm)
   Genes: O203_RS36500 or O203_RS40965 or O203_RS44655 or O203_RS26835

8. Glyoxylate Oxidase
   glyoxylate + H2O + NAD+ => 2 H+ + NADH + oxalate(2-)  (cytoplasm)
   Genes: O203_RS26955 or O203_RS44680 or O203_RS47125 or O203_RS46365 or O203_RS29100 or O203_RS46995

9. Phosphoglycolate Phosphatase, EC 3.1.3.18
   2-phosphonatoglycolate(3-) + H2O => glycolate + phosphate  (cytoplasm)
   Genes: O203_RS24945 or O203_RS35190

10. Glycolate oxidase, EC 1.1.3.15
   glycolate + O2 => glyoxylate + Hydrogen peroxide  (cytoplasm)
   Genes: O203_RS26615 and unknown gene

11. Glycolate oxidase, EC 1.1.3.15
   glycolate + Ubiquinone-8 => glyoxylate + Ubiquinol-8  (cytoplasm)
   Genes: O203_RS26605 and O203_RS26615 and O203_RS26610

12. Glycolate oxidase, EC 1.1.3.15
   glycolate + Menaquinone 8 => glyoxylate + Menaquinol 8  (cytoplasm)
   Genes: O203_RS26605 and O203_RS26615 and O203_RS26610

13. Glycolate oxidase, EC 1.1.3.15
   2-Demethylmenaquinone 8 + glycolate => 2-Demethylmenaquinol 8 + glyoxylate  (cytoplasm)
   Genes: O203_RS26615 and O203_RS26610 and O203_RS26605